Protein lipoylation via endogenous pathway in Shewanella polaris

Class: Protein modification. Proteins placed by automatic annotation (unreviewed entries).

Sub-pathway: protein N(6)-(lipoyl)lysine from octanoyl-[acyl-carrier-protein]
Step 1 of 2: lipoyl(octanoyl) transferase (EC 2.3.1.181). Genes: lipB (FH971_03775, A0A4Y5YC55)
  octanoyl-[ACP] + L-lysyl-[protein] = N(6)-octanoyl-L-lysyl-[protein] + holo-[ACP] + H(+) [RHEA:17665]
Step 2 of 2: lipoyl synthase (EC 2.8.1.8). Genes: lipA (FH971_03770, A0A4Y5YC62)
  [[Fe-S] cluster scaffold protein carrying a second [4Fe-4S](2+) cluster] + N(6)-octanoyl-L-lysyl-[protein] + 2 oxidized [2Fe-2S]-[ferredoxin] + 2 S-adenosyl-L-methionine + 4 H(+) = [[Fe-S] cluster scaffold protein] + N(6)-[(R)-dihydrolipoyl]-L-lysyl-[protein] + 4 Fe(3+) + 2 hydrogen sulfide + 2 5'-deoxyadenosine + 2 L-methionine + 2 reduced [2Fe-2S]-[ferredoxin] [RHEA:16585]
